Pathway: beta-Lactam resistance - Mycobacterium kansasii ATCC 12478
KEGG pathway mkn01501
Organism: Mycobacterium kansasii ATCC 12478 (Prokaryotes > Bacteria > Actinomycetota > Mycobacterium)
Genes are placed on KEGG's reference pathway by orthology. The organism may not use every step.
Only part of this genome's gene assignments is listed here.
Class: Human Diseases > Drug resistance: antimicrobial

Interactions and regulation (reference wiring, genes placed by orthology)
* Key: -> activation, -| inhibition, => induced expression, =| repressed expression, --- binding, -+- dissociation, ..> indirect effect, -/- lost interaction, ... state change.
* MKAN_06030 [ampC] -| beta-Lactam antibiotics
* beta-Lactam antibiotics -| MKAN_02725 [ftsI]
* beta-Lactam antibiotics -> MKAN_12750 [oppF] (indirect effect)
* MKAN_12750 [oppF] -> MKAN_16760 [nagZ] (indirect effect)
* MKAN_16760 [nagZ] -| MKAN_00430 [blaI] (indirect effect)
* MKAN_00430 [blaI] =| MKAN_01845 [penP]
* MKAN_01845 [penP] -| beta-Lactam antibiotics

Genes
* MKAN_16760: beta-glucosidase [K01207; EC 3.2.1.52]
* MKAN_06030: hypothetical protein [K01467; EC 3.5.2.6]
* MKAN_00430: transcriptional regulator [K02171]
* MKAN_02725: cell division protein FtsI [K03587; EC 3.4.16.4]
* MKAN_12750: ABC transporter ATP-binding protein [K10823]
* MKAN_01845: beta-lactamase [K17836; EC 3.5.2.6]

Modules complete in this genome
* beta-Lactam resistance, Bla system (M00627)
